L-homocysteine biosynthesis in Pseudomonas helleri

Class: Amino-acid biosynthesis. Proteins placed by automatic annotation (unreviewed entries).

Sub-pathway: L-homocysteine from S-adenosyl-L-homocysteine
Step 1 of 1: adenosylhomocysteinase (EC 3.13.2.1). Genes: ahcY (GHO30_16355, A0A0J6I7N4)
  S-adenosyl-L-homocysteine + H2O = L-homocysteine + adenosine [RHEA:21708]
